Fructose and mannose metabolism in Proteus vulgaris CSUR P1868
Subsystem of AGORA2 Proteus vulgaris CSUR P1868, a genome-scale metabolic model of Proteus vulgaris CSUR P1868, version 2.01. It holds 3 reactions and 3 genes.
Reactions are grouped by the subsystem they have in other AGORA2 strains.

- D-Fructose 1-phosphate <-> Dihydroxyacetone phosphate + D-Glyceraldehyde in the cytoplasm. D-Fructose 1-Phosphate D-Glyceraldehyde-3-Phosphate-Lyase (EC 4.1.2.13), encoded by Proteus_vulgaris_CSUR_P1868__.RAST.CDS.3366.
- D-glucose <-> D-Fructose in the cytoplasm. xylose isomerase (EC 5.3.1.5), encoded by Proteus_vulgaris_CSUR_P1868__.RAST.CDS.140.
- ATP + D-Fructose -> ADP + D-Fructose 6-phosphate + proton in the cytoplasm. Hexokinase (D-Fructose:ATP) (EC 2.7.1.1, 2.7.1.4), encoded by Proteus_vulgaris_CSUR_P1868__.RAST.CDS.2738.

Genes: Proteus_vulgaris_CSUR_P1868__.RAST.CDS.3366, Proteus_vulgaris_CSUR_P1868__.RAST.CDS.2738, Proteus_vulgaris_CSUR_P1868__.RAST.CDS.140